Adrenaline,noradrenaline inhibits insulin secretion

Organism: Mus musculus
Source: Reactome R-MMU-400042; GO: negative regulation of insulin secretion (GO:0046676)

Inferred computationally, by protein orthology, from the curated human pathway; names of forms and residue numbers follow that pathway's proteins.

References, PMID: 12684222, 17900700, 14514350, 8997178, 18162464, 10449730, 7641683

Part of: Regulation of insulin secretion

Steps in order:

Reaction 1: Alpha-2A,alpha-2C Adrenergic Receptors bind adrenaline or noradrenaline
Reaction: ADRA2A,C [plasma membrane] + ADR, NAd [extracellular region] -> ADRA2A,C:ADR,NAd [plasma membrane]
Enzyme or catalyst: ADRA2A,C [plasma membrane], alpha2-adrenergic receptor activity
Where:
  ADRA2A,C = any of ADRA2A, ADRA2C
  ADR, NAd = any of ADR, NAd
  ADR = (R)-adrenaline(1+)
  NAd = (R)-noradrenaline(1+)
  ADRA2A,C:ADR,NAd = complex of ADRA2A,C, ADR, NAd
References, PMID: 9760042, 8277227, 17900700, 14514350, 8997178, 8778232, 18162464, 10948191, 7641683
Followed by: step 2

Reaction 2: Alpha-2A,alpha-2C Adrenergic Receptors activate Gi.Go heterotrimeric G proteins
Reaction: G-alpha(i,o):GDP:G beta:G gamma [plasma membrane] + GTP [cytosol] -> G-alpha(i,o):GTP:G-beta:G-gamma [plasma membrane] + GDP [cytosol]
Enzyme or catalyst: ADRA2A,C:ADR,NAd [plasma membrane], guanyl-nucleotide exchange factor activity (active unit: G alpha (i,o) (candidates))
Where:
  G-alpha(i,o):GDP:G beta:G gamma = complex of G-alpha(i,o):GDP, G-beta:G-gamma (candidates)
  G-alpha(i,o):GDP = complex of GDP, G alpha (i,o) (candidates)
  G alpha (i,o) (candidates) = any of Gnai1, Gnai2
  G-beta:G-gamma (candidates) = complex of G-protein beta subunit, G-protein gamma subunit
  G-protein beta subunit = any of Gnb1, Gnb2, Gnb3, Gnb4, Gnb5
  G-protein gamma subunit = any of GNGT1, Gng13, Gng2, GNG3, GNG4, GNG5, GNG7, GNG8, GNGT2, GNG10, GNG11, GNG12
  G-alpha(i,o):GTP:G-beta:G-gamma = complex of G-alpha(i,o):GTP, G-beta:G-gamma (candidates)
  G-alpha(i,o):GTP = complex of G alpha (i,o) (candidates), GTP
References, PMID: 9760042, 8662784, 8099279, 1849000, 17900700, 16371464, 14514350, 8997178, 16352729, 1645720, 18162464, 7641683
Followed by: step 3

Reaction 3: Gi,Go Heterotrimeric G-protein complex dissociates
Reaction: G-alpha(i,o):GTP:G-beta:G-gamma -> G-alpha(i,o):GTP + G-beta:G-gamma (candidates)
Compartment: plasma membrane
Enzyme or catalyst: G alpha (i,o) (candidates), guanyl-nucleotide exchange factor activity
References, PMID: 16373322, 17900700, 17095603, 14514350, 19258039, 8997178, 18162464, 7641683
Followed by: step 4

Reaction 4: G-beta:G-gamma inhibits Adenylate cyclase
Reaction: Adenylate Cyclase V or VI + G-beta:G-gamma (candidates) -> Adenylate cyclase type V or VI: G-protein beta gamma Complex
Compartment: plasma membrane
Enzyme or catalyst: G-beta:G-gamma (candidates), adenylate cyclase inhibitor activity
Where:
  Adenylate Cyclase V or VI = any of ADCY6, ADCY5
  Adenylate cyclase type V or VI: G-protein beta gamma Complex = complex of Adenylate Cyclase V or VI, G-beta:G-gamma (candidates)
References, PMID: 9920805, 8099279, 17900700, 14514350, 8997178, 9707174, 10449730, 7641683

Members (23): Adcy5, Adcy6, Adra2a, Adra2c, Gnai1, Gnai2, Gnb1, Gnb2, Gnb3, Gnb4, Gnb5, Gng10, Gng11, Gng12, Gng13, Gng2, Gng3, Gng4, Gng5, Gng7, Gng8, Gngt1, Gngt2